Fatty acid activation in Corynebacterium crudilactis JZ16
Subsystem of EMBL GEMs Corynebacterium crudilactis JZ16, a genome-scale metabolic model of Corynebacterium crudilactis JZ16. It holds 4 reactions and 3 genes.
The model file names no subsystems; reactions are grouped by the subsystem or pathway that their identifiers have in BiGG, VMH, KEGG or MetaCyc, so a group may be only a fragment of its pathway.

1. Fatty acid  CoA ligase  hexadecanoate, EC 6.2.1.3
   ATP + Coenzyme A + Hexadecanoate (n-C16:0) -> AMP + Palmitoyl-CoA (n-C16:0CoA) + Diphosphate  (cytosol)
   Genes: WP_066563866.1 or WP_066564198.1 or WP_066567050.1

2. Fatty acid  CoA ligase  hexadecenoate
   ATP + Coenzyme A + Hexadecenoate (n-C16:1) -> AMP + Hexadecenoyl-CoA (n-C16:1CoA) + Diphosphate  (cytosol)
   Genes: WP_066563866.1 or WP_066564198.1

3. Fatty acid  CoA ligase  octadecenoate
   ATP + Coenzyme A + Octadecenoate (n-C18:1) -> AMP + Octadecenoyl-CoA (n-C18:1CoA) + Diphosphate  (cytosol)
   Genes: WP_066563866.1 or WP_066564198.1

4. Fatty-acid--CoA ligase
   ATP + Coenzyme A + Arachidic acid -> AMP + Diphosphate + Arachidyl coenzyme A  (cytosol)